LPS core biosynthesis in Cardiobacterium hominis ATCC 15826

Class: Bacterial outer membrane biogenesis. Proteins placed by automatic annotation (unreviewed entries).

Member: lipid IVA 3-deoxy-D-manno-octulosonic acid transferase (EC 2.4.99.12). Genes: HMPREF0198_0071 (C8N6E5)
  lipid IVA (E. coli) + CMP-3-deoxy-beta-D-manno-octulosonate = alpha-Kdo-(2->6)-lipid IVA (E. coli) + CMP + H(+) [RHEA:28066]
